One subsystem of AGORA2 Eremococcus coleocola ACS 139 V Col8, a genome-scale metabolic model of Eremococcus coleocola ACS 139 V Col8, version 2.01: 7 reactions and 6 genes.

reaction | equation | compartment | EC | gene rule | PMID
acetyl-CoA C-acyltransferase (butanoyl-CoA) (r) | Acetyl-CoA + Butanoyl-CoA <-> 3-Oxohexanoyl-CoA + Coenzyme A | cytosol | 2.3.1.16 | (HMPREF9257_RS07990 or HMPREF9257_RS08205 or HMPREF9257_RS07285 or HMPREF9257_RS07130 or HMPREF9257_RS07155) or (HMPREF9257_RS08205 or HMPREF9257_RS07990 or HMPREF9257_RS07285 or HMPREF9257_RS07155 or HMPREF9257_RS07130) | -
acetyl-CoA C-acyltransferase (hexanoyl-CoA) (r) | Acetyl-CoA + Hexanoyl-CoA (n-C6:0CoA) <-> 3-Oxooctanoyl-CoA + Coenzyme A | cytosol | 2.3.1.16 | HMPREF9257_RS07155 or HMPREF9257_RS07130 or HMPREF9257_RS07285 or HMPREF9257_RS07990 or HMPREF9257_RS08205 | -
acetyl-CoA C-acyltransferase (octanoyl-CoA) (r) | Acetyl-CoA + Octanoyl-CoA (n-C8:0CoA) <-> 3-Oxodecanoyl-CoA + Coenzyme A | cytosol | 2.3.1.16 | HMPREF9257_RS08205 or HMPREF9257_RS07990 or HMPREF9257_RS07285 or HMPREF9257_RS07130 or HMPREF9257_RS07155 | -
acetyl-CoA C-acyltransferase (decanoyl-CoA) (r) | Acetyl-CoA + Decanoyl-CoA (n-C10:0CoA) <-> 3-Oxododecanoyl-CoA + Coenzyme A | cytosol | 2.3.1.16 | HMPREF9257_RS07285 or HMPREF9257_RS07155 or HMPREF9257_RS07130 or HMPREF9257_RS07990 or HMPREF9257_RS08205 | -
acetyl-CoA C-acyltransferase (dodecanoyl-CoA) (r) | Acetyl-CoA + Dodecanoyl-CoA (n-C12:0CoA) <-> 3-Oxotetradecanoyl-CoA + Coenzyme A | cytosol | 2.3.1.16 | HMPREF9257_RS07285 or HMPREF9257_RS07130 or HMPREF9257_RS07155 or HMPREF9257_RS08205 or HMPREF9257_RS07990 | -
acetyl-CoA C-acyltransferase (tetradecanoyl-CoA) (r) | Acetyl-CoA + Tetradecanoyl-CoA (n-C14:0CoA) <-> 3-oxopalmitoyl-CoA(4-) + Coenzyme A | cytosol | 2.3.1.16 | HMPREF9257_RS08205 or HMPREF9257_RS07990 or HMPREF9257_RS07285 or HMPREF9257_RS07130 or HMPREF9257_RS07155 | -
Acetyl Coenzyme A Carboxylase | Acetyl-CoA + ATP + Bicarbonate -> ADP + proton + Malonyl-CoA + hydrogenphosphate | cytosol | 6.4.1.2 | HMPREF9257_RS07080 | -

Genes: HMPREF9257_RS07990, HMPREF9257_RS08205, HMPREF9257_RS07285, HMPREF9257_RS07130, HMPREF9257_RS07155, HMPREF9257_RS07080

Subsystem: Fatty acid oxidation